Molybdopterin biosynthesis in Anseranas semipalmata

Class: Cofactor biosynthesis. Proteins placed by automatic annotation (unreviewed entries).

Member: molybdopterin molybdotransferase (EC 2.10.1.1); molybdopterin adenylyltransferase (EC 2.7.7.75). Genes: Gphn (ANSSEM_R06667, A0A7K9V0M8)
  adenylyl-molybdopterin + molybdate = Mo-molybdopterin + AMP + H(+) [RHEA:35047]
  molybdopterin + ATP + H(+) = adenylyl-molybdopterin + diphosphate [RHEA:31331]
Member: cyclic pyranopterin monophosphate synthase (EC 4.6.1.17); GTP 3',8-cyclase (EC 4.1.99.22). Genes: Mocs1 (ANSSEM_R07207, A0A7K9VDW3)
  (8S)-3',8-cyclo-7,8-dihydroguanosine 5'-triphosphate = cyclic pyranopterin phosphate + diphosphate [RHEA:49580]
  GTP + AH2 + S-adenosyl-L-methionine = (8S)-3',8-cyclo-7,8-dihydroguanosine 5'-triphosphate + 5'-deoxyadenosine + L-methionine + A + H(+) [RHEA:49576]
